Gut microbiome atlas model msp_0141: Reactions with no subsystem (part 1 of 3)
Organism: Blautia massiliensis (metagenomic species pangenome msp_0141)
498 reactions.

1. Triphosphate phosphohydrolase, EC 3.6.1.25, 3.6.1.1
   Phosphate + PPi → H2O + Triphosphate  (cytosol)

2. ATP:polyphosphate phosphotransferase, EC 2.7.4.1
   ADP + H+ + Triphosphate → ATP + PPi  (cytosol)

3. adenylate kinase (Inorganic triphosphate), EC 2.7.4.3
   AMP + H+ + Triphosphate ⇌ ADP + PPi  (cytosol)

4. Adenosine 3',5'-bisphosphate 3'(2')-phosphohydrolase, EC 3.1.3.7
   H2O + Adenosine 3-5-bisphosphate → Phosphate + AMP + H+  (cytosol)

5. S-Adenosyl-L-homocysteine aminohydrolase, EC 3.5.4.28
   NH3 + S-Inosyl-L-homocysteine → H2O + S-Adenosyl-homocysteine + H+  (cytosol)

6. S-Adenosyl-L-methionine:uroporphyrin-III C-methyltransferase, EC 2.1.1.107
   2 S-Adenosyl-L-methionine + 2 H+ + Uroporphyrin III ⇌ 2 S-Adenosyl-homocysteine + Sirohydrochlorin  (cytosol)

7. S-adenosyl-L-methionine:cobalt-factor-II C20-methyltransferase, EC 2.1.1.151
   S-Adenosyl-L-methionine + Cobalt-precorrin 2 ⇌ S-Adenosyl-homocysteine + H+ + Cobalt-precorrin 3  (cytosol)

8. uroporphyrinogen methyltransferase, EC 2.1.1.107
   2 S-Adenosyl-L-methionine + UroporphyrinogenIII ⇌ 2 S-Adenosyl-homocysteine + 4 H+ + Sirohydrochlorin  (cytosol)

9. sirohydrochlorin ferrochelatase
   Fe2+ + Sirohydrochlorin ⇌ 2 H+ + Siroheme  (cytosol)

10. Biomass_Bacteria
   54.613 H2O + 59.98 ATP + 0.001787 NAD + 4.5e-05 NADH + 0.000335 NADPH + 0.000112 NADP + 0.000168 CoA + 0.01128 NH3 + 0.000223 FAD + 0.000223 Pyridoxal phosphate + 0.000223 S-Adenosyl-L-methionine + 0.000279 Acetyl-CoA + 0.2557 L-Glutamate + 0.000223 Heme + 0.003008 Mn2+ + 0.5953 Glycine + 0.003008 Zn2+ + 0.4991 L-Alanine + 0.2091 GTP + 0.3334 L-Lysine + 0.2342 L-Aspartate + 0.000223 GSH + 0.00376 Sulfate + 0.2874 L-Arginine + 0.1298 CTP + 0.2557 L-Glutamine + 0.2097 L-Serine + 0.000223 TPP + 0.003008 Cu2+ + 0.1493 L-Methionine + 0.1401 UTP + 0.004512 Ca2+ + 0.05523 L-Tryptophan + 0.18 L-Phenylalanine + 0.134 L-Tyrosine + 3.1e-05 Malonyl-CoA + 9.8e-05 Succinyl-CoA + 0.08899 L-Cysteine + 0.000223 Tetrahydrofolate + 0.004512 Cl- + 0.4378 L-Leucine + 0.02481 dATP + 0.03327 Putrescine + 0.0921 L-Histidine + 0.000223 5-10-Methylenetetrahydrofolate + 0.2148 L-Proline + 0.2342 L-Asparagine + 0.003008 Co2+ + 0.4119 L-Valine + 0.2465 L-Threonine + 0.000223 10-Formyltetrahydrofolate + 0.000223 Chorismate + 0.000223 Riboflavin + 0.02561 dGTP + 0.007519 Mg + 0.006744 Spermidine + 0.2823 L-Isoleucine + 0.000223 5-Methyltetrahydrofolate + 0.02561 dCTP + 0.02481 TTP + 0.000223 Siroheme + 5.5e-05 Bactoprenyl diphosphate + 0.006767 Fe2+ + 0.006767 fe3 + 0.001345 two linked disacharide tripeptide murein units (uncrosslinked, middle of chain) + 0.000605 two disacharide linked murein units, tripeptide crosslinked tetrapeptide (A2pm->D-ala) (middle of chain) + 0.005381 two linked disacharide tetrapeptide murein units (uncrosslinked, middle of chain) + 0.005448 two disacharide linked murein units, tetrapeptide corsslinked tetrapeptide (A2pm->D-ala) (middle of chain) + 0.000673 three disacharide linked murein units (tetrapeptide crosslinked tetrapeptide (A2pm->D-ala) & tetrapeptide corsslinked tetrapeptide (A2pm->D-ala)) (middle of chain) → 59.81 ADP + 58.8062 Phosphate + 0.7498 PPi + 59.81 H+ + Biomass  (cytosol)

11. 2,3-Diaminopropionate ammonia-lyase, EC 4.3.1.15
   H2O + H+ + 2,3-Diaminopropionate → 2 NH3 + Pyruvate  (cytosol)

12. Cystathionine L-homocysteine-lyase (deaminating), EC 4.4.1.8
   H2O + Cystathionine ⇌ NH3 + Pyruvate + Homocysteine  (cytosol)

13. 2-Acetolactate pyruvate-lyase (carboxylating), EC 2.2.1.6
   TPP + ALCTT ⇌ Pyruvate + 2-Hydroxyethyl-ThPP  (cytosol)

14. (2S)-2-{[1-(R)-carboxyethyl]amino}pentanoate dehydrogenase (NAD+,, EC 1.5.1.28
   NADH + Pyruvate + H+ + L-Norvaline → H2O + NAD + (2S)-2-{[1-(R)-Carboxyethyl]amino}pentanoate  (cytosol)

15. rxn05938, EC 1.2.7.1
   CoA + Pyruvate + Oxidizedferredoxin → CO2 + Acetyl-CoA + H+ + Reducedferredoxin  (cytosol)

16. Acetyl-CoA:maltose O-acetyltransferase, EC 2.3.1.79
   Acetyl-CoA + Maltose → CoA + Acetyl-maltose  (cytosol)

17. dTDP-4-acetamido-4,6-dideoxy-D-glucose:2-oxoglutarate, EC 2.6.1.33
   CoA + 2-Oxoglutarate + H+ + dTDP-4-acetamido-4,6-dideoxy-D-glucose ⇌ Acetyl-CoA + L-Glutamate + dTDP-4-oxo-6-deoxy-D-glucose  (cytosol)

18. Acetyl-CoA:chloramphenicol O3-acetyltransferase, EC 2.3.1.28
   Acetyl-CoA + Chloramphenicol → CoA + Chloramphenicol 3-acetate  (cytosol)

19. Acetyl-CoA:N-hydroxyarylamine O-acetyltransferase, EC 2.3.1.118
   Acetyl-CoA + N-Hydroxyarylamine → CoA + N-Acetoxyarylamine  (cytosol)

20. Acyl-CoA:beta-D-galactoside 6-acetyltransferase, EC 2.3.1.18
   Acetyl-CoA + beta-D-Galactoside → CoA + 6-Acetyl-beta-D-galactoside  (cytosol)

21. Acetyl-CoA:carbon-dioxide ligase (ADP-forming), EC 6.4.1.2
   Acetyl-CoA + Carboxybiotin-carboxyl-carrier protein → Malonyl-CoA + Holo-[carboxylase]  (cytosol)

22. biotin-carboxyl-carrier-protein:carbon-dioxide ligase (ADP-forming), EC 6.3.4.14
   ATP + H2CO3 + Holo-[carboxylase] ⇌ ADP + Phosphate + H+ + Carboxybiotin-carboxyl-carrier protein  (cytosol)

23. acetyl-CoA:anthranilate acetyltransferase, EC 2.3.1.118
   Acetyl-CoA + Anthranilate → CoA + N-Acetylanthranilate  (cytosol)

24. D-glucose O-acetyltransferase, EC 2.3.1.79
   Acetyl-CoA + D-Glucose → CoA + 6-Acetyl-D-glucose  (cytosol)

25. Acetyl-CoA:N-hydroxyarylamine O-acetyltransferase, EC 2.3.1.118
   Acetyl-CoA + N-Hydroxyarylamine → CoA + N-(Acetyloxy)benzenamine  (cytosol)

26. Acetyl-CoA:histone acetyltransferase, EC 2.3.1.48
   Acetyl-CoA + Histone-L-lysine → CoA + Acetylhistone  (cytosol)

27. acetyl-CoA:phosphinothricin N-acetyltransferase, EC 2.3.1.183
   Acetyl-CoA + Phosphinothricin ⇌ CoA + N-Acetylphinothricin  (cytosol)

28. 10-Formyltetrahydrofolate:L-glutamate ligase (ADP-forming), EC 6.3.2.12, 6.3.2.17
   ATP + L-Glutamate + 10-Formyltetrahydrofolate → ADP + Phosphate + H+ + 10-Formyl-THF-L-glutamate  (cytosol)

29. 10-Formyltetrahydrofolyl L-glutamate:L-glutamate gamma-ligase, EC 6.3.2.17
   ATP + L-Glutamate + 10-Formyl-THF-L-glutamate → ADP + Phosphate + H+ + 10-Formyl-THF-polyglutamate  (cytosol)

30. 4-Hydroxy-L-glutamate:2-oxoglutarate aminotransferase, EC 2.6.1.23, 2.6.1.1
   2-Oxoglutarate + 4-Hydroxy-L-glutamate ⇌ L-Glutamate + 4-Hydroxy-2-oxoglutarate  (cytosol)

31. L-Glutamate:ferredoxin oxidoreductase (transaminating), EC 1.4.7.1
   2 L-Glutamate + Oxidizedferredoxin ⇌ 2-Oxoglutarate + L-Glutamine + 2 H+ + Reducedferredoxin  (cytosol)

32. Oxalosuccinate:NADP+ oxidoreductase (decarboxylating), EC 1.1.1.42
   NADPH + CO2 + 2-Oxoglutarate → NADP + 2 H+ + Oxalosuccinate  (cytosol)

33. 2-oxoglutarate synthase (rev), EC 1.2.7.3
   CO2 + H+ + Succinyl-CoA + Reducedferredoxin ⇌ CoA + 2-Oxoglutarate + Oxidizedferredoxin  (cytosol)

34. rxn11732, EC 1.1.1.95
   NADH + 2-Oxoglutarate + H+ → NAD + 2-Hydroxyglutarate  (cytosol)

35. Reduced ferredoxin:H+ oxidoreductase, EC 1.12.7.2
   2 Oxidizedferredoxin + H2 → 2 H+ + 2 Reducedferredoxin  (cytosol)

36. Hydrogen-sulfide:ferredoxin oxidoreductase, EC 1.8.7.1
   7 H+ + Sulfite + 3 Reducedferredoxin → 3 H2O + H2S + 3 Oxidizedferredoxin  (cytosol)

37. Ferredoxin:NADP+ oxidoreductase, EC 1.18.1.2
   NADP + H+ + Reducedferredoxin ⇌ NADPH + Oxidizedferredoxin  (cytosol)

38. 2-oxobutanoate:ferredoxin 2-oxidoreductase (CoA-propionylating), EC 1.2.7.1, 1.2.7.2
   CoA + 2-Oxobutyrate + Oxidizedferredoxin ⇌ CO2 + H+ + Propionyl-CoA + Reducedferredoxin  (cytosol)

39. Hydrogen-sulfide:ferredoxin oxidoreductase, EC 1.8.7.1
   3 H2O + Selenide + 6 Oxidizedferredoxin ⇌ 6 H+ + Selenite + 6 Reducedferredoxin  (cytosol)

40. AMP,sulfite:(acceptor) oxidoreductase, EC 1.8.99.2
   AMP + Cytochrome c3+ + Selenite → 2 H+ + Cytochrome c2+ + Adenylylselenate  (cytosol)

41. AMP,sulfite:(acceptor) oxidoreductase, EC 1.8.99.2
   2 Cytochrome c2+ + Adenylylselenate → AMP + 2 Cytochrome c3+ + Selenite  (cytosol)

42. ATP:adenylylsulfate 3'-phosphotransferase, EC 2.7.1.25
   ATP + Adenylylselenate ⇌ ADP + H+ + 3'-Phosphoadenylylselenate  (cytosol)

43. Phosphoenolpyruvate:protein-L-histidine N-pros-phosphotransferase, EC 2.7.3.9
   Pyruvate + H+ + Protein N-pros-phosphohistidine → Phosphoenolpyruvate + Protein histidine  (cytosol)

44. CTP:pyruvate O2-phosphotransferase, EC 2.7.1.40
   Phosphoenolpyruvate + CDP → Pyruvate + CTP  (cytosol)

45. PDH2, EC 1.2.7.1
   CoA + Pyruvate + FMN + H+ → CO2 + Acetyl-CoA + FMNH2  (cytosol)

46. cob(II)yrinic acid-a,c-diamide:FMN oxidoreductase, EC 1.16.8.1
   FMN + 2 H+ + 2 Cob(II)yrinate diamide ⇌ FMNH2 + 2 Cob(I)yrinate diamide  (cytosol)

47. TMDSf, EC 2.1.1.45
   5-10-Methylenetetrahydrofolate + dUMP + FMNH2 ⇌ FMN + Tetrahydrofolate + dTMP  (cytosol)

48. 5,6,7,8-Tetrahydrofolate:NAD+ oxidoreductase, EC 1.5.1.3
   NAD + Tetrahydrofolate → NADH + 3 H+ + Folate  (cytosol)

49. 5,6,7,8-Tetrahydrofolate:NADP+ oxidoreductase, EC 1.5.1.3
   NADP + Tetrahydrofolate → NADPH + 3 H+ + Folate  (cytosol)

50. glycine-cleavage system (lipoamide) irreversible, mitochondrial, EC 2.1.2.10
   Tetrahydrofolate + S-aminomethyldihydrolipoamide ⇌ NH3 + 5-10-Methylenetetrahydrofolate + Dihydrolipoamide  (cytosol)

51. 5-Methyltetrahyfrofolate:(acceptor) oxidoreductase, EC 1.5.1.20, 1.7.99.5
   5-10-Methylenetetrahydrofolate + FADH2 ⇌ FAD + 5-Methyltetrahydrofolate  (cytosol)

52. 4-oxalcitromalate aldolase, EC 4.1.3.17
   4-oxalcitromalate ⇌ Pyruvate + Oxaloacetate  (cytosol)

53. rxn90004, EC 2.7.1.40
   Pyruvate + dCTP ⇌ Phosphoenolpyruvate + dCDP  (cytosol)

54. UTP:pyruvate O2-phosphotransferase, EC 2.7.1.40
   UDP + Phosphoenolpyruvate → Pyruvate + UTP  (cytosol)

55. rxn90005, EC 2.7.1.40
   Pyruvate + TTP ⇌ Phosphoenolpyruvate + dTDP  (cytosol)

56. ITP:pyruvate O2-phosphotransferase, EC 2.7.1.40
   Phosphoenolpyruvate + IDP → Pyruvate + ITP  (cytosol)

57. ITP:D-fructose-6-phosphate 1-phosphotransferase, EC 2.7.1.11
   ITP + D-fructose-6-phosphate → IDP + D-fructose-1,6-bisphosphate  (cytosol)

58. adentylate kinase (ITP), EC 2.7.4.3
   AMP + ITP ⇌ ADP + IDP  (cytosol)

59. ITP:Sedoheptulose 7-phosphate 1-phosphotransferase, EC 2.7.1.11
   ITP + Sedoheptulose7-phosphate → IDP + Sedoheptulose 1,7-bisphosphate  (cytosol)

60. UTP:D-fructose-6-phosphate 1-phosphotransferase, EC 2.7.1.11
   UTP + D-fructose-6-phosphate → UDP + D-fructose-1,6-bisphosphate  (cytosol)

61. UTP:Sedoheptulose 7-phosphate 1-phosphotransferase, EC 2.7.1.11
   UTP + Sedoheptulose7-phosphate → UDP + Sedoheptulose 1,7-bisphosphate  (cytosol)

62. UDP-N-acetylglucosamine diphosphorylase, EC 2.7.7.23
   UTP + N-Acetyl-D-glucosamine1-phosphate ⇌ PPi + UDP-N-acetyl-D-galactosamine  (cytosol)

63. UDP-N-acetyl-D-galactosamine pyrophosphohydrolase (periplasm), EC 3.6.1.45
   H2O + UDP-N-acetyl-D-galactosamine → UMP + N-Acetyl-D-galactosamine 1-phosphate  (cytosol)

64. UDPMurAc(oyl-L-Ala-D-gamma-Glu-L-Lys-D-Ala-D-Ala):undecaprenyl-, EC 2.7.8.13
   Undecaprenylphosphate + UDP-N-acetylmuramoyl-L-alanyl-D-glutamyl-L-lysyl-D-alanyl-D-alanine ⇌ UMP + N-acetylmuramoyl-L-alanyl-D-glutamyl-L-lysyl-D-alanyl-D-alanine-diphosphoundecaprenol  (cytosol)

65. UDP-N-acetylglucosamine-N-acetylmuramyl-(pentapeptide)pyrophosphoryl-undecaprenol N-acetylglucosamine transferase, EC 2.4.1.227
   UDP-N-acetylglucosamine + N-acetylmuramoyl-L-alanyl-D-glutamyl-L-lysyl-D-alanyl-D-alanine-diphosphoundecaprenol ⇌ UDP + Undecaprenyl-diphospho-N-acetylmuramoyl-(N-acetylglucosamine)-L-alanyl-D-glutamyl-L-lysyl-D-alanyl-D-alanine  (cytosol)

66. Undecaprenyl-diphospho-N-acetylmuramoyl-(N-acetylglucosamine)-, EC 6.3.1.2
   ATP + NH3 + Undecaprenyl-diphospho-N-acetylmuramoyl-(N-acetylglucosamine)-L-alanyl-D-glutamyl-L-lysyl-D-alanyl-D-alanine → ADP + Phosphate + H+ + Undecaprenyl-diphospho-N-acetylmuramoyl-(N-acetylglucosamine)-L-alanyl-D-glutaminyl-L-lysyl-D-alanyl-D-alanine  (cytosol)

67. N-acetyl-D-galactosamine 1-phosphatase (periplasm), EC 3.1.3.10
   H2O + N-Acetyl-D-galactosamine 1-phosphate → Phosphate + H+ + N-Acetyl-D-chondrosamine  (cytosol)

68. CTP:D-fructose-6-phosphate 1-phosphotransferase, EC 2.7.1.11
   CTP + D-fructose-6-phosphate → CDP + D-fructose-1,6-bisphosphate  (cytosol)

69. CTP:Sedoheptulose 7-phosphate 1-phosphotransferase, EC 2.7.1.11
   CTP + Sedoheptulose7-phosphate → CDP + Sedoheptulose 1,7-bisphosphate  (cytosol)

70. CTP:N-acylneuraminate cytidylyltransferase, EC 2.7.7.43
   CTP + N-Acylneuraminate → PPi + CMP-N-acylneuraminate  (cytosol)

71. CDP-diacylglycerol synthetase (n-C12:0), EC 2.7.7.41
   CTP + 1,2-didodecanoyl-sn-glycerol 3-phosphate ⇌ PPi + CDP-1,2-didodecanoylglycerol  (cytosol)

72. Phosphatidylglycerol synthase (n-C12:0), EC 2.7.8.5
   Glycerol-3-phosphate + CDP-1,2-didodecanoylglycerol ⇌ CMP + Phosphatidylglycerophosphate didodecanoyl  (cytosol)

73. Phosphatidylserine syntase (n-C12:0), EC 2.7.8.8
   L-Serine + CDP-1,2-didodecanoylglycerol → CMP + H+ + phosphatidylserine didodecanoyl  (cytosol)

74. Phosphatidylserine decarboxylase (n-C12:0), EC 4.1.1.65
   2 H+ + phosphatidylserine didodecanoyl ⇌ CO2 + phosphatidylethanolamine didodecanoyl  (cytosol)

75. CDP-diacylglycerol synthetase (n-C14:0), EC 2.7.7.41
   CTP + 1,2-ditetradecanoyl-sn-glycerol 3-phosphate ⇌ PPi + CDP-1,2-ditetradecanoylglycerol  (cytosol)

76. Phosphatidylglycerol synthase (n-C14:0), EC 2.7.8.5
   Glycerol-3-phosphate + CDP-1,2-ditetradecanoylglycerol ⇌ CMP + Phosphatidylglycerophosphate ditetradecanoyl  (cytosol)

77. Phosphatidylserine syntase (n-C14:0), EC 2.7.8.8
   L-Serine + CDP-1,2-ditetradecanoylglycerol → CMP + H+ + phosphatidylserine ditetradecanoyl  (cytosol)

78. Phosphatidylserine decarboxylase (n-C14:0), EC 4.1.1.65
   2 H+ + phosphatidylserine ditetradecanoyl ⇌ CO2 + phosphatidylethanolamine ditetradecanoyl  (cytosol)

79. CDP-diacylglycerol synthetase (n-C14:1), EC 2.7.7.41
   CTP + 1,2-ditetradec-7-enoyl-sn-glycerol 3-phosphate ⇌ PPi + CDP-1,2-ditetradec-7-enoylglycerol  (cytosol)

80. Phosphatidylglycerol synthase (n-C14:1), EC 2.7.8.5
   Glycerol-3-phosphate + CDP-1,2-ditetradec-7-enoylglycerol ⇌ CMP + Phosphatidylglycerophosphate ditetradec-7-enoyl  (cytosol)

81. Phosphatidylserine syntase (n-C14:1), EC 2.7.8.8
   L-Serine + CDP-1,2-ditetradec-7-enoylglycerol → CMP + H+ + phosphatidylserine ditetradec-7-enoyl  (cytosol)

82. Phosphatidylserine decarboxylase (n-C14:1), EC 4.1.1.65
   2 H+ + phosphatidylserine ditetradec-7-enoyl ⇌ CO2 + phosphatidylethanolamine ditetradec-7-enoyl  (cytosol)

83. CDP-diacylglycerol synthetase (n-C16:0), EC 2.7.7.41
   CTP + 1,2-dihexadecanoyl-sn-glycerol 3-phosphate ⇌ PPi + CDP-1,2-dihexadecanoylglycerol  (cytosol)

84. Phosphatidylglycerol synthase (n-C16:0), EC 2.7.8.5
   Glycerol-3-phosphate + CDP-1,2-dihexadecanoylglycerol → CMP + Phosphatidylglycerophosphate dihexadecanoyl  (cytosol)

85. Phosphatidylserine syntase (n-C16:0), EC 2.7.8.8
   L-Serine + CDP-1,2-dihexadecanoylglycerol → CMP + H+ + phosphatidylserine dihexadecanoyl  (cytosol)

86. Phosphatidylserine decarboxylase (n-C16:0), EC 4.1.1.65
   2 H+ + phosphatidylserine dihexadecanoyl ⇌ CO2 + phosphatidylethanolamine dihexadecanoyl  (cytosol)

87. CDP-diacylglycerol synthetase (n-C16:1), EC 2.7.7.41
   CTP + 1,2-dihexadec-9-enoyl-sn-glycerol 3-phosphate ⇌ PPi + CDP-1,2-dihexadec-9-enoylglycerol  (cytosol)

88. Phosphatidylglycerol synthase (n-C16:1), EC 2.7.8.5
   Glycerol-3-phosphate + CDP-1,2-dihexadec-9-enoylglycerol ⇌ CMP + Phosphatidylglycerophosphate dihexadec-9-enoyl  (cytosol)

89. Phosphatidylserine syntase (n-C16:1), EC 2.7.8.8
   L-Serine + CDP-1,2-dihexadec-9-enoylglycerol → CMP + H+ + phosphatidylserine dihexadec-9-enoyl  (cytosol)

90. Phosphatidylserine decarboxylase (n-C16:1), EC 4.1.1.65
   2 H+ + phosphatidylserine dihexadec-9-enoyl ⇌ CO2 + phosphatidylethanolamine dihexadec-9enoyl  (cytosol)

91. cyclopropane fatty acid synthase (Phosphatidylethanolamine, n-C16:0), EC 2.1.1.79
   2 S-Adenosyl-L-methionine + phosphatidylethanolamine dihexadec-9enoyl → 2 S-Adenosyl-homocysteine + 3 H+ + cyclopropane phosphatidylethanolamine dihexadec-9,10-cyclo-anoyl  (cytosol)

92. CDP-diacylglycerol synthetase (n-C18:0), EC 2.7.7.41
   CTP + 1,2-dioctadecanoyl-sn-glycerol 3-phosphate ⇌ PPi + CDP-1,2-dioctadecanoylglycerol  (cytosol)

93. Phosphatidylglycerol synthase (n-C18:0), EC 2.7.8.5
   Glycerol-3-phosphate + CDP-1,2-dioctadecanoylglycerol ⇌ CMP + Phosphatidylglycerophosphate dioctadecanoyl  (cytosol)

94. Phosphatidylserine syntase (n-C18:0), EC 2.7.8.8
   L-Serine + CDP-1,2-dioctadecanoylglycerol → CMP + H+ + phosphatidylserine dioctadecanoyl  (cytosol)

95. Phosphatidylserine decarboxylase (n-C18:0), EC 4.1.1.65
   2 H+ + phosphatidylserine dioctadecanoyl ⇌ CO2 + phosphatidylethanolamine dioctadecanoyl  (cytosol)

96. CDP-diacylglycerol synthetase (n-C18:1), EC 2.7.7.41
   CTP + 1,2-dioctadec-11-enoyl-sn-glycerol 3-phosphate ⇌ PPi + CDP-1,2-dioctadec-11-enoylglycerol  (cytosol)

97. Phosphatidylglycerol synthase (n-C18:1), EC 2.7.8.5
   Glycerol-3-phosphate + CDP-1,2-dioctadec-11-enoylglycerol ⇌ CMP + Phosphatidylglycerophosphate dioctadec-11-enoyl  (cytosol)

98. Phosphatidylserine syntase (n-C18:1), EC 2.7.8.8
   L-Serine + CDP-1,2-dioctadec-11-enoylglycerol → CMP + H+ + phosphatidylserine dioctadec-11-enoyl  (cytosol)

99. Phosphatidylserine decarboxylase (n-C18:1), EC 4.1.1.65
   2 H+ + phosphatidylserine dioctadec-11-enoyl ⇌ CO2 + phosphatidylethanolamine dioctadec-11-enoyl  (cytosol)

100. cyclopropane fatty acid synthase (Phosphatidylethanolamine, n-C18:0), EC 2.1.1.79
   2 S-Adenosyl-L-methionine + phosphatidylethanolamine dioctadec-11-enoyl → 2 S-Adenosyl-homocysteine + 3 H+ + cyclopropane phosphatidylethanolamine dioctadec-11,12-cyclo-anoyl  (cytosol)

101. ribonucleoside-triphosphate reductase (CTP) (flavodoxin)
   CTP + flavodoxin (reduced) ⇌ H2O + dCTP + flavodoxin (oxidized)  (cytosol)

102. flavodoxin reductase (NADPH), EC 1.18.1.2
   NADPH + H+ + flavodoxin (oxidized) ⇌ NADP + flavodoxin (reduced)  (cytosol)

103. ribonucleoside-triphosphate reductase (ATP) (flavodoxin)
   ATP + flavodoxin (reduced) ⇌ H2O + dATP + flavodoxin (oxidized)  (cytosol)

104. rxn90003, EC 2.7.2.3
   H+ + dATP + 3-Phosphoglycerate ⇌ dADP + 1,3-Bisphospho-D-glycerate  (cytosol)

105. 3-Phospho-D-glyceroyl phosphate phosphohydrolase, EC 3.6.1.7
   H2O + 1,3-Bisphospho-D-glycerate → Phosphate + 2 H+ + 3-Phosphoglycerate  (cytosol)

106. rxn90002, EC 2.7.2.3
   H+ + 3-Phosphoglycerate + dGTP ⇌ 1,3-Bisphospho-D-glycerate + dGDP  (cytosol)

107. mevalonate kinase (ctp), EC 2.7.1.36
   CTP + Mevalonic acid → CDP + 5-phosphomevalonate  (cytosol)

108. phosphopantothenate-cysteine ligase, EC 6.3.2.5
   CTP + L-Cysteine + 4-phosphopantothenate → Phosphate + H+ + CDP + (R)-4'-Phosphopantothenoyl-L-cysteine  (cytosol)

109. isoheptadecanoyl-phosphatidate cytidylyltransferase, EC 2.7.7.41
   CTP + 1,2-diisoheptadecanoyl-sn-glycerol 3-phosphate ⇌ PPi + CDP-1,2-diisoheptadecanoylglycerol  (cytosol)

110. isoheptadecanoyl-CDPdiacylglycerol-serine O-phosphatidyltransferase, EC 2.7.8.8
   L-Serine + CDP-1,2-diisoheptadecanoylglycerol → CMP + H+ + Diisoheptadecanoylphosphatidylserine  (cytosol)

111. isoheptadecanoyl-CDPdiacylglycerol:sn-glycerol-3-phosphate 3-phosphatidyltransferase, EC 2.7.8.5
   Glycerol-3-phosphate + CDP-1,2-diisoheptadecanoylglycerol → CMP + Diisoheptadecanoylphosphatidylglycerophosphate  (cytosol)

112. anteisoheptadecanoyl-phosphatidate cytidylyltransferase, EC 2.7.7.41
   CTP + 1,2-dianteisoheptadecanoyl-sn-glycerol 3-phosphate ⇌ PPi + CDP-1,2-dianteisoheptadecanoylglycerol  (cytosol)

113. anteisoheptadecanoyl-CDPdiacylglycerol-serine O-phosphatidyltransferase, EC 2.7.8.8
   L-Serine + CDP-1,2-dianteisoheptadecanoylglycerol → CMP + H+ + Dianteisoheptadecanoylphosphatidylserine  (cytosol)

114. anteisoheptadecanoyl-CDPdiacylglycerol:sn-glycerol-3-phosphate 3-phosphatidyltransferase, EC 2.7.8.5
   Glycerol-3-phosphate + CDP-1,2-dianteisoheptadecanoylglycerol → CMP + Dianteisoheptadecanoylphosphatidylglycerophosphate  (cytosol)

115. isotetradecanoyl-phosphatidate cytidylyltransferase, EC 2.7.7.41
   CTP + 1,2-diisotetradecanoyl-sn-glycerol 3-phosphate ⇌ PPi + CDP-1,2-diisotetradecanoylglycerol  (cytosol)

116. isotetradecanoyl-CDPdiacylglycerol-serine O-phosphatidyltransferase, EC 2.7.8.8
   L-Serine + CDP-1,2-diisotetradecanoylglycerol → CMP + H+ + Diisotetradecanoylphosphatidylserine  (cytosol)

117. isotetradecanoyl-CDPdiacylglycerol:sn-glycerol-3-phosphate 3-phosphatidyltransferase, EC 2.7.8.5
   Glycerol-3-phosphate + CDP-1,2-diisotetradecanoylglycerol → CMP + Diisotetradecanoylphosphatidylglycerophosphate  (cytosol)

118. isopentadecanoyl-phosphatidate cytidylyltransferase, EC 2.7.7.41
   CTP + 1,2-diisopentadecanoyl-sn-glycerol 3-phosphate ⇌ PPi + CDP-1,2-diisopentadecanoylglycerol  (cytosol)

119. isopentadecanoyl-CDPdiacylglycerol-serine O-phosphatidyltransferase, EC 2.7.8.8
   L-Serine + CDP-1,2-diisopentadecanoylglycerol → CMP + H+ + Diisopentadecanoylphosphatidylserine  (cytosol)

120. isopentadecanoyl-CDPdiacylglycerol:sn-glycerol-3-phosphate 3-phosphatidyltransferase, EC 2.7.8.5
   Glycerol-3-phosphate + CDP-1,2-diisopentadecanoylglycerol → CMP + Diisopentadecanoylphosphatidylglycerophosphate  (cytosol)

121. anteisopentadecanoyl-phosphatidate cytidylyltransferase, EC 2.7.7.41
   CTP + 1,2-dianteisopentadecanoyl-sn-glycerol 3-phosphate ⇌ PPi + CDP-1,2-dianteisopentadecanoylglycerol  (cytosol)

122. anteisopentadecanoyl-CDPdiacylglycerol-serine O-phosphatidyltransferase, EC 2.7.8.8
   L-Serine + CDP-1,2-dianteisopentadecanoylglycerol → CMP + H+ + Dianteisopentadecanoylphosphatidylserine  (cytosol)

123. anteisopentadecanoyl-CDPdiacylglycerol:sn-glycerol-3-phosphate 3-phosphatidyltransferase, EC 2.7.8.5
   Glycerol-3-phosphate + CDP-1,2-dianteisopentadecanoylglycerol → CMP + Dianteisopentadecanoylphosphatidylglycerophosphate  (cytosol)

124. isohexadecanoyl-phosphatidate cytidylyltransferase, EC 2.7.7.41
   CTP + 1,2-diisohexadecanoyl-sn-glycerol 3-phosphate ⇌ PPi + CDP-1,2-diisohexadecanoylglycerol  (cytosol)

125. isohexadecanoyl-CDPdiacylglycerol-serine O-phosphatidyltransferase, EC 2.7.8.8
   L-Serine + CDP-1,2-diisohexadecanoylglycerol → CMP + H+ + Diisohexadecanoylphosphatidylserine  (cytosol)

126. isohexadecanoyl-CDPdiacylglycerol:sn-glycerol-3-phosphate 3-phosphatidyltransferase, EC 2.7.8.5
   Glycerol-3-phosphate + CDP-1,2-diisohexadecanoylglycerol → CMP + Diisohexadecanoylphosphatidylglycerophosphate  (cytosol)

127. (S)-2-Aceto-2-hydroxybutanoate pyruvate-lyase (carboxylating), EC 2.2.1.6
   2-Oxobutyrate + 2-Hydroxyethyl-ThPP → TPP + 2-Aceto-2-hydroxybutanoate  (cytosol)

128. D-xylulose-5-phosphate:thiamin diphosphate, EC 2.2.1.1, 2.2.1.3
   TPP + D-Xylulose5-phosphate ⇌ Glyceraldehyde3-phosphate + 2-(1,2-Dihydroxyethyl)-TPP  (cytosol)

129. D-Sedoheptulose-7-phosphate:thiamin diphosphate, EC 2.2.1.1
   TPP + Sedoheptulose7-phosphate ⇌ ribose-5-phosphate + 2-(1,2-Dihydroxyethyl)-TPP  (cytosol)

130. Acetamide amidohydrolase, EC 3.5.1.4
   H2O + Acetamide → NH3 + Acetate  (cytosol)

131. O-Acetylhomoserine succinate-lyase (adding cysteine), EC 2.5.1.48
   Selenocysteine + O-Acetylhomoserine ⇌ Acetate + H+ + Selenocystathionine  (cytosol)

132. Selenocystathionine Lysteine-lyase (deaminating), EC 4.4.1.1
   H2O + Selenocystathionine ⇌ NH3 + 2-Oxobutyrate + Selenocysteine  (cytosol)

133. Acetyl-CoA:glycine C-acetyltransferase, EC 2.3.1.29
   CoA + 2-Amino-acetoacetate → Acetyl-CoA + Glycine  (cytosol)

134. Glycodeoxycholate amidohydrolase, EC 3.5.1.24
   H2O + Glycodeoxycholate ⇌ Glycine + Deoxycholate  (cytosol)

135. thiazole phosphate synthesis (xylulose 5-phosphate), yeast-specific
   Glycine + H+ + L-Cysteine + D-Xylulose5-phosphate + O-Acetyl-L-homoserine → 3 H2O + CO2 + NH3 + Pyruvate + Acetate + GABA + 4-Methyl-5--2-phosphoethyl-thiazole  (cytosol)

136. Taurodeoxycholate amidohydrolase, EC 3.5.1.24
   H2O + Taurodeoxycholate ⇌ Taurine + Deoxycholate  (cytosol)

137. D-Mannose-6-phosphate ketol-isomerase, EC 5.3.1.8
   D-mannose-6-phosphate ⇌ D-fructose-6-phosphate  (cytosol)

138. Pyrophosphate:D-fructose-6-phosphate 1-phosphotransferase, EC 2.7.1.90
   PPi + D-fructose-6-phosphate → Phosphate + H+ + D-fructose-1,6-bisphosphate  (cytosol)

139. D-Glucose-6-phosphate ketol-isomerase, EC 5.3.1.9
   D-glucose-6-phosphate ⇌ D-fructose-6-phosphate  (cytosol)

140. Glycerophosphodiester glycerophosphohydrolase, EC 3.1.4.46
   H2O + Glycerophosphodiester → Alcohol + Glycerol-3-phosphate  (cytosol)

141. thiol-containing-reductant:hydroperoxide oxidoreductase, EC 1.11.1.15
   H2O + Alcohol + R-S-S-R → 2 RSH + ROOH  (cytosol)

142. thiol-containing-reductant:hydroperoxide oxidoreductase, EC 1.11.1.15
   2 RSH + ROOH ⇌ H2O + ROH + R-S-S-R  (cytosol)

143. G3POA_BS, EC 2.3.1.15
   Glycerol-3-phosphate + 0.1 Palmitoyl-CoA + 0.03 strcoa + 0.03 Myristoyl-CoA + 0.07 fa11coa + 0.17 fa12coa + 0.01 fa1coa + 0.2 fa3coa + 0.34 fa4coa + 0.05 fa6coa ⇌ CoA + 0.01 1ag3p_BS  (cytosol)

144. glycerol-3-phosphate O-acyltransferase, EC 2.3.1.15
   Glycerol-3-phosphate + 0.1 Palmitoyl-CoA + 0.03 strcoa + 0.03 Myristoyl-CoA + 0.07 Iso-C17:0 CoA + 0.17 Anteiso-C17:0 CoA + 0.01 Iso-C14:0 CoA + 0.2 Iso-C15:0 CoA + 0.34 Anteiso-C15:0 CoA + 0.05 Iso-C16:0 CoA ⇌ CoA + 0.01 1ag3p_BS  (cytosol)

145. glycerol-3-phosphate acyltransferase (C12:0), EC 2.3.1.15
   Glycerol-3-phosphate + Dodecanoyl-ACP → ACP + 1-dodecanoyl-sn-glycerol 3-phosphate  (cytosol)

146. tetradecanoyl-ACP:[acyl-carrier-protein] transferase, EC 2.3.1.1
   CoA + Myristoyl-ACP ⇌ Myristoyl-CoA + ACP  (cytosol)

147. myristoyl-glycerol-3-phosphate O-acyltransferase, EC 2.3.1.15
   Glycerol-3-phosphate + Myristoyl-CoA → CoA + 1-tetradecanoyl-sn-glycerol 3-phosphate  (cytosol)

148. 1-tetradecanoyl-sn-glycerol 3-phosphate O-acyltransferase (n-C14:0), EC 2.3.1.51
   Myristoyl-ACP + 1-tetradecanoyl-sn-glycerol 3-phosphate → ACP + 1,2-ditetradecanoyl-sn-glycerol 3-phosphate  (cytosol)

149. 1-tetradec-7-enoyl-sn-glycerol 3-phosphate O-acyltransferase (n-C14:1), EC 2.3.1.51
   Tetradecenoyl-ACP + 1-tetradec-7-enoyl-sn-glycerol 3-phosphate ⇌ ACP + 1,2-ditetradec-7-enoyl-sn-glycerol 3-phosphate  (cytosol)

150. 1-octadec-7-enoyl-sn-glycerol 3-phosphate O-acyltransferase (n-C18:1), EC 2.3.1.51
   Octadecenoyl-ACP + 1-octadec-11-enoyl-sn-glycerol 3-phosphate ⇌ ACP + 1,2-dioctadec-11-enoyl-sn-glycerol 3-phosphate  (cytosol)

151. glycerol-3-phosphate acyltransferase (C14:1), EC 2.3.1.15
   Glycerol-3-phosphate + Tetradecenoyl-ACP ⇌ ACP + 1-tetradec-7-enoyl-sn-glycerol 3-phosphate  (cytosol)

152. glycerol-3-phosphate acyltransferase (C18:1), EC 2.3.1.15
   Glycerol-3-phosphate + Octadecenoyl-ACP ⇌ ACP + 1-octadec-11-enoyl-sn-glycerol 3-phosphate  (cytosol)

153. Lysophospholipase L1 (2-acylglycerophosphotidate, n-C18:1) (periplasm), EC 3.1.1.5
   H2O + 1-octadec-11-enoyl-sn-glycerol 3-phosphate → H+ + Glycerol-3-phosphate + octadecenoate  (cytosol)

154. glycerol-3-phosphate acyltransferase (C14:0), EC 2.3.1.15
   Glycerol-3-phosphate + Myristoyl-ACP → ACP + 1-tetradecanoyl-sn-glycerol 3-phosphate  (cytosol)

155. Lysophospholipase L1 (2-acylglycerophosphotidate, n-C14:0) (periplasm), EC 3.1.1.5
   H2O + 1-tetradecanoyl-sn-glycerol 3-phosphate → H+ + Glycerol-3-phosphate + Myristic acid  (cytosol)

156. glycerol-3-phosphate acyltransferase (C16:0), EC 2.3.1.15
   Glycerol-3-phosphate + Palmitoyl-ACP → ACP + 1-hexadecanoyl-sn-glycerol 3-phosphate  (cytosol)

157. 1-hexadecanoyl-sn-glycerol 3-phosphate O-acyltransferase (n-C16:0), EC 2.3.1.51
   Palmitoyl-ACP + 1-hexadecanoyl-sn-glycerol 3-phosphate → ACP + 1,2-dihexadecanoyl-sn-glycerol 3-phosphate  (cytosol)

158. Lysophospholipase L1 (2-acylglycerophosphotidate, n-C16:0) (periplasm), EC 3.1.1.5
   H2O + 1-hexadecanoyl-sn-glycerol 3-phosphate → H+ + Glycerol-3-phosphate + Palmitate  (cytosol)

159. glycerol-3-phosphate acyltransferase (C16:1), EC 2.3.1.15
   Glycerol-3-phosphate + Hexadecenoyl-ACP → ACP + 1-hexadec-9-enoyl-sn-glycerol 3-phosphate  (cytosol)